Glutathione biosynthesis in Novipirellula galeiformis

Class: Sulfur metabolism. Proteins placed by automatic annotation (unreviewed entries).

Sub-pathway: glutathione from L-cysteine and L-glutamate
Step 2 of 2: glutathione synthase (EC 6.3.2.3). Genes: gshB (Pla52o_33800, A0A5C6CFL9)
  gamma-L-glutamyl-L-cysteine + glycine + ATP = glutathione + ADP + phosphate + H(+) [RHEA:13557]
